Arginine biosynthesis in Ralstonia pseudosolanacearum GMI1000

Genome GCF_000009125.1 (Betaproteobacteria); 12 of 12 orthologous groups present.

- ArgA, N-acetylglutamate synthase (COG1246; EC 2.3.1.1): RS_RS06265 (WP_011001199.1, 451 aa), RS_RS17815 (WP_011003455.1, 149 aa)
  L-glutamate + acetyl-CoA = N-acetyl-L-glutamate + CoA + H(+)
- ArgJ, Glutamate N-acetyltransferase (ornithine transacetylase) (COG1364; EC 2.3.1.1;EC 2.3.1.35): RS_RS14170 (WP_011002739.1, 409 aa)
  L-glutamate + acetyl-CoA = N-acetyl-L-glutamate + CoA + H(+); N(2)-acetyl-L-ornithine + L-glutamate = N-acetyl-L-glutamate + L-ornithine
- ArgB, N-acetylglutamate kinase (COG0548; EC 2.7.2.8): RS_RS00165 (WP_011000000.1, 310 aa), RS_RS06265 (WP_011001199.1, 451 aa)
  N-acetyl-L-glutamate + ATP = N-acetyl-L-glutamyl 5-phosphate + ADP
- ArgC, N-acetyl-gamma-glutamylphosphate reductase (COG0002; EC 1.2.1.38): RS_RS00700 (WP_011000109.1, 337 aa)
  N-acetyl-L-glutamate 5-semialdehyde + phosphate + NADP(+) = N-acetyl-L-glutamyl 5-phosphate + NADPH + H(+)
- ArgD, Acetylornithine aminotransferase (COG0160; EC 2.6.1.11): RS_RS00145 (WP_010999996.1, 426 aa), RS_RS23990 (WP_011004672.1, 434 aa)
  N(2)-acetyl-L-ornithine + 2-oxoglutarate = N-acetyl-L-glutamate 5-semialdehyde + L-glutamate
- ArgD, Acetylornithine aminotransferase (COG4992; EC 2.6.1.11;EC 2.6.1.17): RS_RS00785 (WP_011000126.1, 408 aa), RS_RS12225 (WP_011002354.1, 399 aa), RS_RS18105 (WP_086004994.1, 836 aa)
  N(2)-acetyl-L-ornithine + 2-oxoglutarate = N-acetyl-L-glutamate 5-semialdehyde + L-glutamate; N-succinyl-(2S,6S)-2,6-diaminopimelate + 2-oxoglutarate = (S)-2-succinylamino-6-oxoheptanedioate + L-glutamate
- ArgE, Acetylornithine deacetylase (COG0624; EC 3.5.1.16): RS_RS06530 (WP_011001251.1, 575 aa), RS_RS06970 (WP_028853019.1, 383 aa), RS_RS08270 (WP_011001583.1, 397 aa), RS_RS15535 (WP_011002984.1, 436 aa), RS_RS16395 (WP_011003158.1, 424 aa), RS_RS18465 (WP_028854032.1, 406 aa), RS_RS19500 (WP_011003792.1, 510 aa)
  N(2)-acetyl-L-ornithine + H2O = L-ornithine + acetate
- CarA, Carbamoylphosphate synthase small subunit (COG0505; EC 6.3.5.5): RS_RS07620 (WP_011001466.1, 378 aa)
  hydrogencarbonate + L-glutamine + 2 ATP + H2O = carbamoyl phosphate + L-glutamate + 2 ADP + phosphate + 2 H(+)
- CarB, Carbamoylphosphate synthase large subunit (COG0458; EC 6.3.5.5): RS_RS07630 (WP_011001468.1, 1081 aa)
  hydrogencarbonate + L-glutamine + 2 ATP + H2O = carbamoyl phosphate + L-glutamate + 2 ADP + phosphate + 2 H(+)
- ArgF, Ornithine carbamoyltransferase (COG0078; EC 2.1.3.3): RS_RS12805 (WP_011002469.1, 308 aa)
  carbamoyl phosphate + L-ornithine = L-citrulline + phosphate + H(+)
- ArgG, Argininosuccinate synthase (COG0137; EC 6.3.4.5): RS_RS12800 (WP_011002468.1, 445 aa)
  L-citrulline + L-aspartate + ATP = 2-(N(omega)-L-arginino)succinate + AMP + diphosphate + H(+)
- ArgH, Argininosuccinate lyase (COG0165; EC 4.3.2.1): RS_RS11865 (WP_011002286.1, 471 aa)
  2-(N(omega)-L-arginino)succinate = fumarate + L-arginine
